Organism: Cajanus cajan

Inferred computationally, by protein orthology, from the curated rice pathway; names of forms and residue numbers follow that pathway's proteins.

Steps (the source gives no order; links and order are inferred where one step's product is used by another):

Step 1. expression of MYB15 homolog
Outputs: Homologues of MYB15 homolog
Compartment: nucleoplasm
Where:
  Homologues of MYB15 homolog = any of C.cajan_09690, C.cajan_34795
Leads to: step 2

Step 2. expression of CBF1 homolog
Outputs: CBF1 homolog
Compartment: nucleoplasm
Negative regulators: Homologues of MYB15 homolog
Where:
  CBF1 homolog = any of Homologues of DREB1C, Homologues of CBF1 homolog, Homologues of DREB1G
  Homologues of DREB1C = any of C.cajan_41905, C.cajan_07410, C.cajan_13168
  Homologues of CBF1 homolog = any of CBF1 homolog (C.cajan_41905), CBF1 homolog (C.cajan_07410), CBF1 homolog (C.cajan_13168)
  Homologues of DREB1G = any of DREB1G (C.cajan_41905), DREB1G (C.cajan_07410), DREB1G (C.cajan_13168)
Leads to: step 5, step 3

Step 3. expression of RAP2-1 homolog
Outputs: Homologues of RAP2.1 homolog
Compartment: nucleoplasm
Positive regulators: CBF1 homolog
Where:
  Homologues of RAP2.1 homolog = any of C.cajan_38887, C.cajan_33428, C.cajan_35277, C.cajan_12740

Step 4. expression of LOS2 homolog
Outputs: LOS2 homolog
Compartment: nucleoplasm
Where:
  LOS2 homolog = any of LOS2 homolog (C.cajan_44651), C.cajan_44651
Leads to: step 5

Step 5. expression of ZAT10 homolog
Outputs: Homologues of ZAT10 homolog
Compartment: nucleoplasm
Negative regulators: CBF1 homolog | LOS2 homolog
Where:
  Homologues of ZAT10 homolog = any of C.cajan_07787, C.cajan_28941

Step 6. expression of CTB1
Outputs: Homologues of CTB1
Compartment: nucleoplasm
Where:
  Homologues of CTB1 = any of C.cajan_21514, C.cajan_34126

Step 7. expression of FR6
Outputs: C.cajan_17008
Compartment: nucleoplasm

Members (15): C.cajan_07410, C.cajan_07787, C.cajan_09690, C.cajan_12740, C.cajan_13168, C.cajan_17008, C.cajan_21514, C.cajan_28941, C.cajan_33428, C.cajan_34126, C.cajan_34795, C.cajan_35277, C.cajan_38887, C.cajan_41905, C.cajan_44651

These steps make up the pathway: Response to cold temperature
Plant Reactome R-CCA-8879007; GO: response to cold (GO:0009409)

Parent pathway: Responses to stimuli: abiotic stimuli and stresses